Pathway: RNA polymerase - Garra rufa (doctor fish)
KEGG pathway grf03020
Organism: Garra rufa (doctor fish) (Eukaryotes > Animals > Fishes > Cypriniformes)
Genes are placed on KEGG's reference pathway by orthology. The organism may not use every step.
Class: Genetic Information Processing > Transcription

Genes:
- polr1a (141288180): (RefSeq) DNA-directed RNA polymerase I subunit RPA1 [K02999; EC 2.7.7.6]
- polr1h (141289673): (RefSeq) DNA-directed RNA polymerase I subunit RPA12 [K03000]
- polr1b (141326156): (RefSeq) DNA-directed RNA polymerase I subunit RPA2 [K03002; EC 2.7.7.6]
- 141289227: DNA-directed RNA polymerase I subunit RPA43-like [K03004]
- 141290194: DNA-directed RNA polymerase I subunit RPA43-like [K03004]
- polr1e (141337405): (RefSeq) DNA-directed RNA polymerase I subunit RPA49 [K03005]
- polr2a (141297616): (RefSeq) DNA-directed RNA polymerase II subunit RPB1 [K03006; EC 2.7.7.6]
- polr2l (141332444): (RefSeq) DNA-directed RNA polymerases I, II, and III subunit RPABC5 [K03007]
- polr2j (141316569): (RefSeq) DNA-directed RNA polymerase II subunit RPB11-a [K03008]
- polr2k (141290016): (RefSeq) DNA-directed RNA polymerases I, II, and III subunit RPABC4 [K03009]
- polr2b (141288185): (RefSeq) DNA-directed RNA polymerase II subunit RPB2 [K03010; EC 2.7.7.6]
- polr2c (141301187): (RefSeq) DNA-directed RNA polymerase II subunit RPB3 [K03011]
- polr2d (141344880): (RefSeq) DNA-directed RNA polymerase II subunit RPB4 [K03012]
- polr2eb (141338424): (RefSeq) DNA-directed RNA polymerases I, II, and III subunit RPABC1 [K03013]
- 141338755: DNA-directed RNA polymerases I, II, and III subunit RPABC1 [K03013]
- polr2f (141331136): (RefSeq) DNA-directed RNA polymerases I, II, and III subunit RPABC2 [K03014]
- polr2g (141288770): (RefSeq) DNA-directed RNA polymerase II subunit RPB7 [K03015]
- polr2h (141331861): (RefSeq) DNA-directed RNA polymerases I, II, and III subunit RPABC3 [K03016]
- 141345906: DNA-directed RNA polymerase II subunit RPB9 [K03017]
- polr2i (141345917): (RefSeq) DNA-directed RNA polymerase II subunit RPB9 [K03017]
- polr3k (141333492): (RefSeq) DNA-directed RNA polymerase III subunit RPC10 [K03019]
- polr1d (141288910): (RefSeq) DNA-directed RNA polymerases I and III subunit RPAC2 [K03020]
- polr3b (141345424): (RefSeq) DNA-directed RNA polymerase III subunit RPC2 [K03021; EC 2.7.7.6]
- polr3h (141343394): (RefSeq) DNA-directed RNA polymerase III subunit RPC8 [K03022]
- polr3c (141342576): (RefSeq) DNA-directed RNA polymerase III subunit RPC3 [K03023]
- polr3gla (141290127): (RefSeq) RNA polymerase III subunit GL a [K03024]
- 141305429: DNA-directed RNA polymerase III subunit RPC7-like [K03024]
- polr3g (141334283): (RefSeq) DNA-directed RNA polymerase III subunit RPC7 [K03024]
- polr3glb (141342919): (RefSeq) DNA-directed RNA polymerase III subunit RPC7-like [K03024]
- 141338383: DNA-directed RNA polymerase III subunit RPC6 [K03025]
- 141338854: DNA-directed RNA polymerase III subunit RPC6 [K03025]
- polr3d (141287506): (RefSeq) DNA-directed RNA polymerase III subunit RPC4 [K03026]
- 141298423: DNA-directed RNA polymerase III subunit RPC4 [K03026]
- polr3e (141298310): (RefSeq) DNA-directed RNA polymerase III subunit RPC5 [K14721]
- polr2m (141332033): (RefSeq) protein GRINL1A [K21987]
- crcp (141293080): (RefSeq) DNA-directed RNA polymerase III subunit RPC9 [K25304]
- polr1g (141285059): (RefSeq) DNA-directed RNA polymerase I subunit RPA34 [K25436]
